Target: FAM76A
Organism: Homo sapiens
Evidence: text mining, prediction, high-throughput screens or automatic expansion of pathway diagrams; not curated as such by hand
Identifier: Q8TAV0
Protein name: Protein FAM76A

Text-mined or predicted regulation:
E2F4 (Transcription factor E2F4) regulates transcription of FAM76A [PAZAR, DoRothEA confidence D; PMID 21247883]
Transcription factors without a cited paper, each regulates transcription of FAM76A: CEBPA, CTCF, FOS, HNF4A, MITF, STAT1, TFAP2C, ZNF263 [PAZAR, DoRothEA confidence D]; FOXJ2, RFX1 [ReMap, DoRothEA confidence D]; MAX [ENCODE-proximal]

Intercellular roles and location: intracellular